Organism: Gimesia panareensis. Proteins placed by automatic annotation (unreviewed entries).

Sub-pathway: thiamine phosphate from 4-amino-2-methyl-5-diphosphomethylpyrimidine and 4-methyl-5-(2-phosphoethyl)-thiazole
Step 1 of 1: thiamine phosphate synthase (EC 2.5.1.3). Genes: thiE (Enr10x_58900, A0A517QFX9)
  2-(2-carboxy-4-methylthiazol-5-yl)ethyl phosphate + 4-amino-2-methyl-5-(diphosphooxymethyl)pyrimidine + 2 H(+) = thiamine phosphate + CO2 + diphosphate [RHEA:47848]
  4-methyl-5-(2-phosphooxyethyl)-thiazole + 4-amino-2-methyl-5-(diphosphooxymethyl)pyrimidine + H(+) = thiamine phosphate + diphosphate [RHEA:22328]
  2-[(2R,5Z)-2-carboxy-4-methylthiazol-5(2H)-ylidene]ethyl phosphate + 4-amino-2-methyl-5-(diphosphooxymethyl)pyrimidine + 2 H(+) = thiamine phosphate + CO2 + diphosphate [RHEA:47844]

Sub-pathway: thiamine diphosphate from thiamine phosphate
Step 1 of 1: thiamine-phosphate kinase (EC 2.7.4.16). Genes: thiL (Enr10x_21950, A0A517Q5H6)
  thiamine phosphate + ATP = thiamine diphosphate + ADP [RHEA:15913]

Not placed at a step:
Member: phosphomethylpyrimidine synthase (EC 4.1.99.17). Genes: thiC (Enr10x_03210, A0A518FH77)
  5-amino-1-(5-phospho-beta-D-ribosyl)imidazole + S-adenosyl-L-methionine = 4-amino-2-methyl-5-(phosphooxymethyl)pyrimidine + CO + 5'-deoxyadenosine + formate + L-methionine + 3 H(+) [RHEA:24840]
Member: thiazole synthase (EC 2.8.1.10). Genes: thiG (Enr10x_01700, A0A517PZT2)
  [ThiS sulfur-carrier protein]-C-terminal-Gly-aminoethanethioate + 2-iminoacetate + 1-deoxy-D-xylulose 5-phosphate = [ThiS sulfur-carrier protein]-C-terminal Gly-Gly + 2-[(2R,5Z)-2-carboxy-4-methylthiazol-5(2H)-ylidene]ethyl phosphate + 2 H2O + H(+) [RHEA:26297]
Other members. Genes: hcnC (Enr10x_27190, A0A518A4U8)

Pathway: thiamine diphosphate biosynthesis (cofactor biosynthesis) in Gimesia panareensis.
